Carbohydrate metabolism > oxidative pentose phosphate pathway
Selaginella moellendorffii, MapMan bin assignment (PLAZA 5.0)

Identifier: 3.9
Parent bin: Carbohydrate metabolism
Child terms with annotated genes: Carbohydrate metabolism > oxidative pentose phosphate pathway > oxidative phase (10); Carbohydrate metabolism > oxidative pentose phosphate pathway > non-oxidative phase (5)

Carbohydrate metabolism > oxidative pentose phosphate pathway > oxidative phase (10):
- SMO202G0017
- SMO141G0107
- SMO347G0155
- SMO146G0330
- SMO169G0107
- SMO356G0538
- SMO270G0088
- SMO271G0021
- SMO147G0239
- SMO306G0037

Carbohydrate metabolism > oxidative pentose phosphate pathway > non-oxidative phase (5):
SMO259G0042, SMO270G0103, SMO358G0518, SMO367G0722, SMO367G1271
